Organism: Pelagibacterium luteolum. Proteins placed by automatic annotation (unreviewed entries).

Sub-pathway: L-ornithine and urea from L-arginine
Step 1 of 1: arginase (EC 3.5.3.1). Genes: SAMN04487974_10587 (A0A1G7VZ32)
  L-arginine + H2O = urea + L-ornithine [RHEA:20569]

Pathway: urea cycle (nitrogen metabolism) in Pelagibacterium luteolum.
